# Phytohormone action > auxin > perception and signal transduction > transcriptional repressor (IAA/AUX)

Organism: Acer truncatum
Source: MapMan bin assignment (PLAZA 5.0)

Genes assigned to this bin (25):
Atru.chr1.3418, Atru.chr1.3421, Atru.chr1.3532, Atru.chr11.240, Atru.chr13.938, Atru.chr2.827, Atru.chr2.829, Atru.chr3.1142, Atru.chr3.1160, Atru.chr4.1908, Atru.chr4.2271, Atru.chr4.2272, Atru.chr4.3189, Atru.chr5.1561, Atru.chr5.1565, Atru.chr5.1567, Atru.chr5.1860, Atru.chr5.853, Atru.chr6.2793, Atru.chr7.1110, Atru.chr7.1283, Atru.chr7.1385, Atru.chr7.2055, Atru.chr7.2438, Atru.chr7.623

Identifier: 11.2.2.2
Parent bin: Phytohormone action > auxin > perception and signal transduction
